EMBL GEMs Rubellimicrobium mesophilum DSM 19309: Pentose phosphate pathway
Organism: Rubellimicrobium mesophilum DSM 19309
12 reactions and 15 genes.
The model file names no subsystems; reactions are grouped by the subsystem or pathway that their identifiers have in BiGG, VMH, KEGG or MetaCyc, so a group may be only a fragment of its pathway.

1. Glucose 6-phosphate dehydrogenase, EC 1.1.1.49
   D-Glucose 6-phosphate + Nicotinamide adenine dinucleotide phosphate <=> 6-phospho-D-glucono-1,5-lactone + H+ + Nicotinamide adenine dinucleotide phosphate - reduced  (cytosol)
   Genes: WP_037277231.1

2. 6-phosphogluconolactonase, EC 3.1.1.31
   6-phospho-D-glucono-1,5-lactone + H2O => 6-Phospho-D-gluconate + H+  (cytosol)
   Genes: WP_037277230.1

3. 6-phosphogluconate dehydratase, EC 4.2.1.12
   6-Phospho-D-gluconate => 2-Dehydro-3-deoxy-D-gluconate 6-phosphate + H2O  (cytosol)
   Genes: WP_037281234.1

4. 2-dehydro-3-deoxy-phosphogluconate aldolase, EC 4.1.2.55
   2-Dehydro-3-deoxy-D-gluconate 6-phosphate => Glyceraldehyde 3-phosphate + Pyruvate  (cytosol)
   Genes: WP_037281235.1

5. Transaldolase, EC 2.2.1.2
   Glyceraldehyde 3-phosphate + Sedoheptulose 7-phosphate <=> D-Erythrose 4-phosphate + D-Fructose 6-phosphate  (cytosol)
   Genes: WP_037278504.1

6. Transketolase, EC 2.2.1.1
   D-Erythrose 4-phosphate + D-Xylulose 5-phosphate <=> D-Fructose 6-phosphate + Glyceraldehyde 3-phosphate  (cytosol)
   Genes: WP_037280761.1 or (WP_037278236.1 and WP_037283033.1) or (WP_037283031.1 and WP_037283033.1)

7. Transketolase, EC 2.2.1.1
   Alpha-D-Ribose 5-phosphate + D-Xylulose 5-phosphate <=> Glyceraldehyde 3-phosphate + Sedoheptulose 7-phosphate  (cytosol)
   Genes: WP_037280761.1 or (WP_037278236.1 and WP_037283033.1) or (WP_037283031.1 and WP_037283033.1)

8. Phosphogluconate dehydrogenase, EC 1.1.1.44
   6-Phospho-D-gluconate + Nicotinamide adenine dinucleotide phosphate => CO2 + Nicotinamide adenine dinucleotide phosphate - reduced + D-Ribulose 5-phosphate  (cytosol)
   Genes: WP_037281709.1

9. Ribulose 5-phosphate 3-epimerase, EC 5.1.3.1
   D-Ribulose 5-phosphate <=> D-Xylulose 5-phosphate  (cytosol)
   Genes: WP_037279444.1 or WP_037281331.1

10. Ribose-5-phosphate isomerase, EC 5.3.1.6
   Alpha-D-Ribose 5-phosphate <=> D-Ribulose 5-phosphate  (cytosol)
   Genes: WP_037278164.1 or WP_037282889.1

11. Glucose 6 phosphate isomerase, EC 5.3.1.9
   D-Glucose 6-phosphate <=> Beta D glucose 6 phosphate  (cytosol)
   Genes: WP_037277229.1

12. Beta-D-Glucose-6-phosphate NADP+ 1-oxoreductase, EC 1.1.1.49
   Nicotinamide adenine dinucleotide phosphate + Beta D glucose 6 phosphate => 6-phospho-D-glucono-1,5-lactone + H+ + Nicotinamide adenine dinucleotide phosphate - reduced  (cytosol)
   Genes: WP_037277231.1

Genes: WP_037281235.1, WP_037281234.1, WP_037277231.1, WP_037277229.1, WP_037281709.1, WP_037277230.1, WP_037279444.1, WP_037281331.1, WP_037278164.1, WP_037282889.1, WP_037278504.1, WP_037280761.1, WP_037278236.1, WP_037283033.1, WP_037283031.1